ribitol degradation in Hypericibacter adhaerens
Subsystem of Hypericibacter-adhaerens (paromita98/RECONSTRUCTION-OF-GENOME-SCALE-METABOLIC-MODEL), a genome-scale metabolic model of Hypericibacter adhaerens. It holds 3 reactions and 1 gene.

reaction | equation | compartment | EC | gene rule | PMID
Ribitol:NAD+ 2-oxidoreductase | NAD + Ribitol <-> H+ + NADH + D-Ribulose | cytosol | 1.1.1.56 | - | -
ATP:D-ribulose 5-phosphotransferase | ATP + D-Ribulose -> H+ + ADP + D-Ribulose5-phosphate | cytosol | 2.7.1.47 | NZ_CP042582_1_1165164_1163878 | -
Ribitol:NAD+ 2-oxidoreductase | NAD + Ribitol <-> H+ + NADH + alpha-D-Ribulose | cytosol | 1.1.1.56 | - | -